L-leucine biosynthesis in Thermosinus carboxydivorans Nor1

Class: Amino-acid biosynthesis. Proteins placed by automatic annotation (unreviewed entries).

Sub-pathway: L-leucine from 3-methyl-2-oxobutanoate
Step 1 of 4: 2-isopropylmalate synthase (EC 2.3.3.13). Genes: leuA (TcarDRAFT_2468, A1HLS3)
  3-methyl-2-oxobutanoate + acetyl-CoA + H2O = (2S)-2-isopropylmalate + CoA + H(+) [RHEA:21524]
Step 2 of 4: 3-isopropylmalate dehydratase (EC 4.2.1.33). Genes: leuD (TcarDRAFT_2466, A1HLS1), leuC (TcarDRAFT_2467, A1HLS2), leuC (TcarDRAFT_1444, A1HRB1), leuD (TcarDRAFT_1445, A1HRB2), leuC (TcarDRAFT_1452, A1HRB9), leuD (TcarDRAFT_1453, A1HRC0), leuC (TcarDRAFT_0026, A1HUD1), leuD (TcarDRAFT_0027, A1HUD2)
  (2R,3S)-3-isopropylmalate = (2S)-2-isopropylmalate [RHEA:32287]
Step 3 of 4: 3-isopropylmalate dehydrogenase (EC 1.1.1.85). Genes: leuB (TcarDRAFT_2465, A1HLS0)
  (2R,3S)-3-isopropylmalate + NAD(+) = 4-methyl-2-oxopentanoate + CO2 + NADH [RHEA:32271]
Step 4 of 4: branched-chain-amino-acid transaminase (EC 2.6.1.42). Genes: TcarDRAFT_1044 (A1HQR1)
  L-leucine + 2-oxoglutarate = 4-methyl-2-oxopentanoate + L-glutamate [RHEA:18321]
  L-valine + 2-oxoglutarate = 3-methyl-2-oxobutanoate + L-glutamate [RHEA:24813]
  L-isoleucine + 2-oxoglutarate = (S)-3-methyl-2-oxopentanoate + L-glutamate [RHEA:24801]
